Organism: Beta vulgaris subsp. vulgaris
Source: MapMan bin assignment (MapMan store resource 534)

Ribonucleoprotein (1):
bv7_161820_asem

Chaperone (1):
bv1_010370_ptdx

Stability factor (1):
bv1_021270_jkax

Ribonucleoprotein (1):
bv7_177110_dcmt

Ribonucleoprotein (1):
bv5_108640_czuy

Ribonucleoprotein (1):
bv5_125670_izak

Stability factor (1):
bv3_054180_pcrr

Stability factor (1):
bv_007510_faer

Stability factor (2):
bv8_190510_hnhm bv8_198400_xdmy

Stability factor (2):
bv8_188130_uqyq, bv5_112160_kqmc

Stability factor (1):
bv8_184460_orco

MapMan bin: RNA processing > organelle machinery > RNA homeostasis > plastidial mRNA stabilisation
Identifier: 16.6.3.3
Parent bin: RNA processing > organelle machinery > RNA homeostasis
Child terms with annotated genes: RNA processing > organelle machinery > RNA homeostasis > plastidial mRNA stabilisation > ribonucleoprotein (CP29) (1); RNA processing > organelle machinery > RNA homeostasis > plastidial mRNA stabilisation > mRNA chaperone (RLSB/BSF) (1); RNA processing > organelle machinery > RNA homeostasis > plastidial mRNA stabilisation > stability factor (CRP1) (1); RNA processing > organelle machinery > RNA homeostasis > plastidial mRNA stabilisation > ribonucleoprotein (CP31) (1); RNA processing > organelle machinery > RNA homeostasis > plastidial mRNA stabilisation > ribonucleoprotein (CP33a) (1); RNA processing > organelle machinery > RNA homeostasis > plastidial mRNA stabilisation > ribonucleoprotein (CP33b) (1); RNA processing > organelle machinery > RNA homeostasis > plastidial mRNA stabilisation > stability factor (HCF107) (1); RNA processing > organelle machinery > RNA homeostasis > plastidial mRNA stabilisation > stability factor (HCF152) (1); RNA processing > organelle machinery > RNA homeostasis > plastidial mRNA stabilisation > stability factor (PPR10) (2); RNA processing > organelle machinery > RNA homeostasis > plastidial mRNA stabilisation > stability factor (PPR287) (2); RNA processing > organelle machinery > RNA homeostasis > plastidial mRNA stabilisation > stability factor (SVR7) (1)
